A KEGG organism pathway
Organism: Pseudomonas versuta (Prokaryotes > Bacteria > other Gammaproteobacteria > Pseudomonas)
Genes are placed on KEGG's reference pathway by orthology. The organism may not use every step.

Interactions and regulation (reference wiring, genes placed by orthology)
- Orthophosphate is linked to AOC04_21150 [phoR] (relation type not given).
- AOC04_21150 [phoR] activates AOC04_21155 [phoB] by phosphorylation.
- Magnesium cation is linked to AOC04_02500 [phoQ] (relation type not given).
- AOC04_02500 [phoQ] activates AOC04_02495 [phoP] by phosphorylation.
- Polymyxin B is linked to AOC04_02500 [phoQ] (relation type not given).
- Potassium cation is linked to AOC04_18910 [envZ] (relation type not given).
- AOC04_18910 [envZ] activates AOC04_18915 [ompR] by phosphorylation.
- D-Glucose 6-phosphate is linked to AOC04_14225 [uhpC] (relation type not given).
- AOC04_12870 [cpxR] induces expression of AOC04_14850 [degP].
- D-Glucose is linked to AOC04_16425 [rcsC]/AOC04_16475 [rcsC] (relation type not given).
- AOC04_07275 [csrA]/AOC04_10840 [csrA]/AOC04_14420 [csrA] induces expression of AOC04_02565 [barA].
- AOC04_02565 [barA] activates AOC04_06550 [uvrY] by phosphorylation.
- Copper is linked to AOC04_01055 [cusS]/AOC04_03850 [cusS]/AOC04_19205 [cusS] (relation type not given).
- AOC04_01055 [cusS]/AOC04_03850 [cusS]/AOC04_19205 [cusS] activates AOC04_01060 [cusR]/AOC04_03855 [cusR]/AOC04_19200 [cusR] by phosphorylation.
- AOC04_03640 [evgS] activates AOC04_01810 [evgA]/AOC04_03645 [evgA] by phosphorylation.
- L-Noradrenaline/L-Adrenaline activates AOC04_05195 [qseC].
- AOC04_05195 [qseC] activates AOC04_05190 [qseB] by phosphorylation.
- AOC04_05190 [qseB] induces expression of AOC04_12750 [fliC], fliA and motC/AOC04_18150 [motA].
- Potassium cation activates AOC04_04145 [kdpD].
- AOC04_04145 [kdpD] activates AOC04_04150 [kdpE] by phosphorylation.
- AOC04_04150 [kdpE] induces expression of AOC04_04130 [kdpA], AOC04_04135 [kdpB] and AOC04_04140 [kdpC].
- AOC04_14895 [tctE] activates AOC04_14900 [tctD] by phosphorylation.
- AOC04_14900 [tctD] induces expression of AOC04_09620 [tctA]/AOC04_14915 [tctA] and AOC04_14910 [tctB].
- AOC04_17520 [pprA] activates AOC04_17535 [pprB] by phosphorylation.
- AOC04_17535 [pprB] induces expression of AOC04_16435 [fimC]/AOC04_16440 [fimD], AOC04_17580 [flp] and AOC04_17575 [cpaB] group (AOC04_17575 [cpaB], AOC04_17570 [cpaC], AOC04_17565 [cpaE], AOC04_17560 [cpaF], AOC04_17555 [tadB], AOC04_17550 [tadC], AOC04_17545 [tadD], AOC04_17515 [tadG]).
- Nitrogen is linked to AOC04_18990 [glnL] (relation type not given).
- AOC04_18990 [glnL] activates glnG by phosphorylation.
- glnG induces expression of glnA group (glnA, AOC04_04085 [glnA], AOC04_07750 [glnA], AOC04_14210 [glnA], AOC04_17115 [glnA], AOC04_21195 [glnA], AOC04_21205 [glnA]).
- Succinate/(S)-Malate/L-Aspartate is linked to AOC04_02485 [dctB]/AOC04_19275 [dctB] (relation type not given).
- AOC04_02485 [dctB]/AOC04_19275 [dctB] activates AOC04_02480 [dctD]/AOC04_19280 [dctD] by phosphorylation.
- AOC04_02480 [dctD]/AOC04_19280 [dctD] induces expression of AOC04_02505 [dctA].
- AOC04_20970 [kinB] activates AOC04_20975 [algB] by phosphorylation.
- AOC04_20975 [algB] induces expression of AOC04_15730 [algD].
- AOC04_16115 [rpoN] induces expression of AOC04_00580 [pilA].
- L-Noradrenaline/L-Adrenaline is linked to AOC04_05195 [qseC] (relation type not given).
- The complex of AOC04_21685 [pilJ] + AOC04_21680 [pilI] activates AOC04_21670 [pilG] and AOC04_21675 [pilH] by phosphorylation.
- The complex of AOC04_12580 [cheA] + AOC04_05110 [aer] group (AOC04_05110 [aer], AOC04_02905 [mcp], AOC04_09365 [mcp], AOC04_13270 [mcp], AOC04_14615 [mcp], AOC04_17215 [mcp], AOC04_17650 [mcp], AOC04_18785 [mcp], AOC04_19725 [mcp]) + AOC04_12550 [cheW]/AOC04_12555 [cheW] activates AOC04_12590 [cheY], AOC04_08140 [cheB]/AOC04_12575 [cheB]/AOC04_12085 [cheBR] and AOC04_01090 [cheV]/AOC04_03715 [cheV]/AOC04_14180 [cheV] by phosphorylation.
- AOC04_08140 [cheB]/AOC04_12575 [cheB]/AOC04_12085 [cheBR] inhibits AOC04_05110 [aer] group by demethylation.
- AOC04_08135 [cheR]/AOC04_14175 [cheR]/AOC04_12085 [cheBR] activates AOC04_05110 [aer] group by methylation.
- The complex of AOC04_15365 [wspA] + AOC04_15360 [wspB]/AOC04_15350 [wspD] + AOC04_15345 [wspE] activates AOC04_15335 [wspR] and AOC04_15340 [wspF] by phosphorylation.
- AOC04_15340 [wspF] inhibits AOC04_15365 [wspA] by demethylation.
- AOC04_15335 [wspR] is linked to 3',5'-Cyclic diGMP (relation type not given).
- Fe-enterobactin is linked to AOC04_02575 [pfeS] (relation type not given).
- AOC04_02575 [pfeS] activates AOC04_02570 [pfeR] by phosphorylation.
- AOC04_02570 [pfeR] induces expression of AOC04_10270 [fepA].
- AOC04_15355 [wspC] activates AOC04_15365 [wspA] by methylation.
- AOC04_19615 [algR] induces expression of AOC04_15730 [algD].
- AOC04_12725 [flrA] induces expression of AOC04_12720 [flrB].
- AOC04_12720 [flrB] activates AOC04_12715 [flrC] by phosphorylation.
- AOC04_16115 [rpoN] induces expression of AOC04_12720 [flrB].
- AOC04_16115 [rpoN] induces expression of AOC04_01715 [aauS].
- AOC04_01715 [aauS] activates AOC04_01710 [aauR] by phosphorylation.
- AOC04_01710 [aauR] induces expression of AOC04_11755 [aspQ], AOC04_01720 [gltL], AOC04_01725 [gltK], AOC04_01730 [gltJ] and AOC04_01735 [gltI].
- L-Glutamate is linked to AOC04_01715 [aauS] (relation type not given).
- AOC04_00745 [regB] activates AOC04_00750 [regA] by phosphorylation.
- AOC04_00750 [regA] induces expression of AOC04_01230 [CYC], AOC04_00910 [UQCRFS1], AOC04_00915 [CYTB], AOC04_00920 [CYC1], AOC04_05080 [ccoN]/AOC04_05100 [ccoN]/AOC04_05855 [ccoN], AOC04_05075 [ccoO]/AOC04_05095 [ccoO], AOC04_05070 [ccoQ]/AOC04_05090 [ccoQ], AOC04_05065 [ccoP]/AOC04_05085 [ccoP], AOC04_00250 [cydA] and AOC04_00255 [cydB].
- AOC04_03620 [sagS] activates AOC04_12670 [hptB] by phosphorylation.
- AOC04_12670 [hptB] activates AOC04_12675 [hsbR] by phosphorylation.
- AOC04_12675 [hsbR] inhibits AOC04_12680 [hsbA] by phosphorylation.
- AOC04_12680 [hsbA] inhibits AOC04_14190 [flgM].
- AOC04_14190 [flgM] inhibits fliA.
- AOC04_13235 [two-component system, sensor histidine kinase] activates AOC04_12670 [hptB] by phosphorylation.

Genes
- AOC04_21150: histidine kinase [K07636; EC 2.7.13.3]
- AOC04_21155: phosphate regulon transcriptional regulatory protein PhoB [K07657]
- AOC04_13500: hypothetical protein [K02040]
- AOC04_19890: phosphate-binding protein [K02040]
- AOC04_02500: histidine kinase [K07637; EC 2.7.13.3]
- AOC04_02495: transcriptional regulator [K07660]
- AOC04_18910: ATPase [K07638; EC 2.7.13.3]
- AOC04_18915: chemotaxis protein CheY [K07659]
- AOC04_12870: chemotaxis protein CheY [K07662]
- AOC04_14850: serine peptidase [K04771; EC 3.4.21.107]
- AOC04_05880: secretion protein HlyD [K07799]
- AOC04_05885: multidrug transporter [K07788]
- AOC04_05890: acriflavine resistance protein B [K07789]
- AOC04_01055: histidine kinase [K07644; EC 2.7.13.3]
- AOC04_03850: ATPase [K07644; EC 2.7.13.3]
- AOC04_19205: histidine kinase [K07644; EC 2.7.13.3]
- AOC04_01060: transcriptional regulator [K07665]
- AOC04_03855: transcriptional regulator [K07665]
- AOC04_19200: transcriptional regulator [K07665]
- AOC04_05195: histidine kinase [K07645; EC 2.7.13.3]
- AOC04_05190: transcriptional regulator [K07666]
- AOC04_12750: hypothetical protein [K02406]
- fliA (AOC04_12595): flagellar biosynthesis sigma factor [K02405]
- motC (AOC04_12570): flagellar motor protein [K02556]
- AOC04_18150: flagellar motor protein MotA [K02556]
- AOC04_04145: histidine kinase [K07646; EC 2.7.13.3]
- AOC04_04150: transcriptional regulator [K07667]
- AOC04_04130: ATPase [K01546]
- AOC04_04135: potassium-transporting ATPase subunit B [K01547; EC 7.2.2.6]
- AOC04_04140: ATPase [K01548]
- AOC04_14895: histidine kinase [K07649; EC 2.7.13.3]
- AOC04_14900: transcriptional regulator [K07774]
- AOC04_09620: hypothetical protein [K07793]
- AOC04_14915: tripartite tricarboxylate transporter TctA [K07793]
- AOC04_14910: hypothetical protein [K07794]
- AOC04_20860: cytochrome B [K02259; EC 1.17.99.9]
- AOC04_20230: chromosomal replication initiation protein [K02313]
- AOC04_02245: hypothetical protein [K14205; EC 2.3.2.3]
- AOC04_08710: porin [K18093; EC 3.4.21.-]
- AOC04_02575: histidine kinase [K19609; EC 2.7.13.3]
- AOC04_02570: transcriptional regulator [K19610]
- AOC04_10270: outer membrane receptor protein [K19611]
- AOC04_19615: chemotaxis protein CheY [K08083]
- AOC04_15730: GDP-mannose dehydrogenase [K00066; EC 1.1.1.132]
- AOC04_14225: hypothetical protein [K07783]
- AOC04_16425: histidine kinase [K07677; EC 2.7.13.3]
- AOC04_16475: histidine kinase [K07677; EC 2.7.13.3]
- AOC04_04020: LuxR family transcriptional regulator [K07687]
- AOC04_04040: LuxR family transcriptional regulator [K07687]
- AOC04_04045: LuxR family transcriptional regulator [K07687]
- AOC04_16460: LuxR family transcriptional regulator [K07687]
- AOC04_16465: LuxR family transcriptional regulator [K07687]
- AOC04_02565: chemotaxis protein CheY [K07678; EC 2.7.13.3]
- AOC04_06550: chemotaxis protein CheY [K07689]
- AOC04_07275: carbon storage regulator CsrA [K03563]
- AOC04_10840: carbon storage regulator CsrA [K03563]
- AOC04_14420: carbon storage regulator [K03563]
- AOC04_03640: histidine kinase [K07679; EC 2.7.13.3]
- AOC04_01810: LuxR family transcriptional regulator [K07690]
- AOC04_03645: LuxR family transcriptional regulator [K07690]
- ampC (AOC04_04095): class C beta-lactamase [K01467; EC 3.5.2.6]
- AOC04_17520: histidine kinase [K27076; EC 2.7.13.3]
- AOC04_17535: LuxR family transcriptional regulator [K27077]
- AOC04_16435: fimbrial chaperone protein [K07346]
- AOC04_16440: fimbrial protein [K07347]
- AOC04_17580: hypothetical protein [K02651]
- AOC04_17575: pilus assembly protein CpaB [K02279]
- AOC04_17570: secretin [K02280]
- AOC04_17565: pilus assembly protein [K02282]
- AOC04_17560: ATPase [K02283; EC 7.4.2.8]
- AOC04_17555: type II secretion system protein F [K12510]
- AOC04_17550: type II secretion system protein F [K12511]
- AOC04_17545: hypothetical protein [K27079]
- AOC04_17515: hypothetical protein [K27080]
- glnD (AOC04_15165): protein-PII uridylyltransferase [K00990; EC 2.7.7.59]
- AOC04_18990: histidine kinase [K07708; EC 2.7.13.3]
- glnG (AOC04_18995): nitrogen regulation protein NR(I) [K07712]
- AOC04_04085: glutamine synthetase [K01915; EC 6.3.1.2]
- AOC04_07750: gamma-glutamylputrescine synthetase [K01915; EC 6.3.1.2]
- AOC04_14210: glutamate--ammonia ligase [K01915; EC 6.3.1.2]
- AOC04_17115: glutamine synthetase [K01915; EC 6.3.1.2]
- glnA (AOC04_18980): glutamine synthetase [K01915; EC 6.3.1.2]
- AOC04_21195: glutamine synthetase [K01915; EC 6.3.1.2]
- AOC04_21205: gamma-glutamylputrescine synthetase [K01915; EC 6.3.1.2]
- AOC04_16695: Fis family transcriptional regulator [K07713]
- AOC04_16490: Short chain fatty acid transporter [K02106]
- AOC04_06510: acetyl-CoA acetyltransferase [K00626; EC 2.3.1.9]
- AOC04_10100: acetyl-CoA acetyltransferase [K00626; EC 2.3.1.9]
- AOC04_16730: acetyl-CoA acetyltransferase [K00626; EC 2.3.1.9]
- AOC04_17480: acetyl-CoA acetyltransferase [K00626; EC 2.3.1.9]
- AOC04_02485: cytochrome C biogenesis protein CcmE [K10125; EC 2.7.13.3]
- AOC04_19275: ATPase [K10125; EC 2.7.13.3]
- AOC04_02480: C4-dicarboxylate ABC transporter [K10126]
- AOC04_19280: Fis family transcriptional regulator [K10126]
- AOC04_02505: C4-dicarboxylate transporter [K11103]
- AOC04_16115: RNA polymerase sigma-54 factor [K03092]
- AOC04_00580: pilus assembly protein TapA [K02650]
- AOC04_20970: histidine kinase [K11383; EC 2.7.13.3]
- AOC04_20975: chemotaxis protein CheY [K11384]
- AOC04_08135: chemotaxis protein CheR [K00575; EC 2.1.1.80]
- AOC04_14175: chemotaxis protein [K00575; EC 2.1.1.80]
- AOC04_12085: chemotaxis protein [K13924; EC 2.1.1.80, 3.1.1.61]
- AOC04_02905: chemotaxis protein [K03406]
- AOC04_09365: chemotaxis protein [K03406]
- AOC04_13270: chemotaxis protein [K03406]
- AOC04_14615: pili assembly chaperone [K03406]
- AOC04_17215: chemotaxis protein [K03406]
- AOC04_17650: chemotaxis protein [K03406]
- AOC04_18785: chemotaxis protein [K03406]
- AOC04_19725: chemotaxis protein [K03406]
- AOC04_05110: chemotaxis protein [K03776]
- AOC04_12550: chemotaxis protein CheW [K03408]
- AOC04_12555: chemotaxis protein CheW [K03408]
- AOC04_12580: chemotaxis protein CheA [K03407; EC 2.7.13.3]
- AOC04_12590: histidine kinase [K03413]
- AOC04_08140: chemotaxis protein CheB [K03412; EC 3.1.1.61, 3.5.1.44]
- AOC04_12575: chemotaxis protein CheY [K03412; EC 3.1.1.61, 3.5.1.44]
- AOC04_01090: chemotaxis protein CheW [K03415]
- AOC04_03715: chemotaxis protein CheW [K03415]
- AOC04_14180: chemotaxis protein CheW [K03415]
- AOC04_21685: chemotaxis protein [K02660]
- AOC04_21680: protein PilI [K02659]
- AOC04_21670: pilus assembly protein PilG [K02657]
- AOC04_21675: chemotaxis protein CheY [K02658]
- AOC04_21695: chemotaxis protein [K06598]
- AOC04_15355: chemotaxis protein CheR [K13486]
- AOC04_15365: chemotaxis protein [K13487]
- AOC04_15360: chemotaxis protein CheW [K13488]
- AOC04_15350: chemotaxis protein CheW [K13489]
- AOC04_15345: chemotaxis protein CheA [K13490]
- AOC04_15340: chemotaxis protein CheY [K13491; EC 3.1.1.61]
- AOC04_15335: diguanylate cyclase [K11444; EC 2.7.7.65]
- AOC04_19140: histidine kinase [K11354; EC 2.7.13.3]
- AOC04_08150: chemotaxis protein CheY [K13589]
- AOC04_04530: C4-dicarboxylate ABC transporter [K11688]
- AOC04_04525: C4-dicarboxylate ABC transporter [K11689]
- AOC04_04520: hypothetical protein [K11690]
- AOC04_12725: AAA family ATPase [K10941]
- AOC04_12720: histidine kinase [K10942; EC 2.7.13.3]
- AOC04_12715: Fis family transcriptional regulator [K10943]
- AOC04_01715: histidine kinase [K17060; EC 2.7.13.3]
- AOC04_01710: Fis family transcriptional regulator [K17061]
- AOC04_01720: amino acid ABC transporter ATP-binding protein [K10004; EC 7.4.2.1]
- AOC04_01725: amino acid ABC transporter permease [K10002]
- AOC04_01730: amino acid ABC transporter permease [K10003]
- AOC04_01735: ABC transporter [K10001]
- AOC04_11755: glutaminase [K05597; EC 3.5.1.38]
- AOC04_22480: cyclic AMP receptor protein [K10914]
- AOC04_00525: glutaminase [K01425; EC 3.5.1.2]
- AOC04_00745: histidine kinase [K15011; EC 2.7.13.3]
- AOC04_00750: chemotaxis protein CheY [K15012]
- AOC04_00910: ubiquinol-cytochrome c reductase iron-sulfur subunit [K00411; EC 7.1.1.8]
- AOC04_00915: cytochrome B [K00412]
- AOC04_00920: cytochrome C [K00413]
- AOC04_01230: cytochrome C [K08738]
- AOC04_05080: cytochrome C oxidase Cbb3 [K00404; EC 7.1.1.9]
- AOC04_05100: cytochrome C oxidase Cbb3 [K00404; EC 7.1.1.9]
- AOC04_05855: cytochrome C oxidase Cbb3 [K00404; EC 7.1.1.9]
- AOC04_05075: cytochrome C oxidase Cbb3 [K00405]
- AOC04_05095: cytochrome C oxidase Cbb3 [K00405]
- AOC04_05070: cytochrome oxidase [K00407]
- AOC04_05090: cytochrome oxidase [K00407]
- AOC04_05065: cytochrome C oxidase Cbb3 [K00406]
- AOC04_05085: cytochrome C oxidase Cbb3 [K00406]
- AOC04_00250: cytochrome D ubiquinol oxidase subunit I [K00425; EC 7.1.1.7]
- AOC04_00255: ubiquinol oxidase subunit II [K00426; EC 7.1.1.7]
- AOC04_18240: channel protein TolC [K12340]
- AOC04_09765: capsular biosynthesis protein [K01991]
- AOC04_03075: protein tyrosine phosphatase [K25307; EC 3.1.3.48]
- AOC04_09720: phosphotyrosine protein phosphatase [K25307; EC 3.1.3.48]
- AOC04_09725: tyrosine protein kinase [K16692; EC 2.7.10.3]
- AOC04_09730: UDP-N-acetylglucosamine 2-epimerase [K01791; EC 5.1.3.14]
- AOC04_09735: UDP-N-acetyl-D-mannosaminuronic acid dehydrogenase [K02472; EC 1.1.1.336]
- AOC04_02805: RNA polymerase subunit sigma [K23514]
- AOC04_02985: RNA polymerase subunit sigma [K23514]
- AOC04_05825: RNA polymerase subunit sigma [K23514]
- AOC04_22140: RNA polymerase subunit sigma [K23514]
- AOC04_02800: histidine kinase [K07165]
- AOC04_05830: amino acid ABC transporter substrate-binding protein [K07165]
- AOC04_10155: iron dicitrate transport regulator FecR [K07165]
- AOC04_10505: peptide ABC transporter substrate-binding protein [K07165]
- AOC04_14090: iron dicitrate transport regulator FecR [K07165]
- AOC04_14765: glycerol-3-phosphate ABC transporter substrate-binding protein [K07165]
- AOC04_15860: sugar ABC transporter substrate-binding protein [K07165]
- AOC04_22135: amino acid ABC transporter substrate-binding protein [K07165]
- AOC04_03620: histidine kinase [K20973; EC 2.7.13.3]
- AOC04_13235: histidine kinase [K20974; EC 2.7.13.3]
- AOC04_12670: histidine kinase [K20976]
- AOC04_12675: chemotaxis protein CheY [K20977]
- AOC04_12680: anti-anti-sigma factor [K20978]
- AOC04_14190: flagellar biosynthesis protein FlgM [K02398]

Compounds on the reference map, across all species
Oxygen; Orthophosphate; L-Glutamate; D-Glucose; Manganese; Oxaloacetate; Zinc cation; Succinate; L-Aspartate; L-Glutamine; Copper; Nitrite; D-Glucose 6-phosphate; Fumarate; (S)-Malate; Citrate; Acetoacetate; CO; Potassium cation; Nitrate; Hydrogen; Nickel; Magnesium cation; Ubiquinone; Nitric oxide; L-Noradrenaline; Nitrogen; L-Adrenaline; Menaquinone; L-Fucose; Trimethylamine N-oxide; Bacitracin; Tetrathionate; (3R)-3-Hydroxydodecanoyl-[acyl-carrier protein]; 2-Demethylmenaquinone; Fe-enterobactin; Vancomycin; Lead; Polymyxin B; N-(3-(S)-Hydroxybutyryl)homoserine lactone; 3-Hydroxy-palmitic acid methyl ester; Ramoplanin A2; Colistin sulfate; Fe3+; AI-2; 3',5'-Cyclic diGMP; CAI-1; 12-Methyltetradecanoic acid; cis-11-Methyl-2-dodecenoic acid; AIP-1; CSP; AIP-2; AIP-3; AIP-4; AgrD1 peptide

This pathway is Two-component system - Pseudomonas versuta.
KEGG pathway ppsy02020
Class: Environmental Information Processing > Signal transduction

Two-component signal transduction systems enable bacteria to sense, respond, and adapt to changes in their environment or in their intracellular state. Each two-component system consists of a sensor protein-histidine kinase (HK) and a response regulator (RR). In the prototypical two-component pathway, the sensor HK phosphorylates its own conserved His residue in response to a signal(s) in the environment. Subsequently, the phosphoryl group of HK is transferred onto a specific Asp residue on the RR. The activated RR can then effect changes in cellular physiology, often by regulating gene expression. Two-component pathways thus often enable cells to sense and respond to stimuli by inducing changes in transcription.

Related pathways
- Oxidative phosphorylation; Peptidoglycan biosynthesis; Nitrogen metabolism; Bacterial chemotaxis; Flagellar assembly; Bacterial secretion system
